Gabrg3
Organism: Mus musculus (translated from human by orthology)
Evidence: text mining, prediction, high-throughput screens or automatic expansion of pathway diagrams; not curated as such by hand
Identifier: P27681
Protein name: Gamma-aminobutyric acid receptor subunit gamma-3

Text-mined or predicted regulation:
1. Runx1 regulates transcription of Gabrg3 [PAZAR, DoRothEA confidence D; PMID 20019798]
2. Transcription factors without a cited paper, each regulates transcription of Gabrg3: Ascl1, Bmal1, Clock, Hif1a, Pou4f2, Sox11 [ReMap, DoRothEA confidence D]; Ctcf, Egr1, Fos, Foxa1, Foxp1, Mitf, Prdm14, Tal1, Tfap2c, Tp53, Znf263 [PAZAR, DoRothEA confidence D]